Vitamin B6 metabolism - Chitinirhabdus sediminis
KEGG pathway cses00750
Organism: Chitinirhabdus sediminis (Prokaryotes > Bacteria > Betaproteobacteria > Chitinirhabdus)
Genes are placed on KEGG's reference pathway by orthology. The organism may not use every step.
Only part of this genome's gene assignments is listed here.
Class: Metabolism > Metabolism of cofactors and vitamins

[Reactions]
  O-Phospho-4-hydroxy-L-threonine => 2-Amino-3-oxo-4-phosphonooxybutyrate. O-Phospho-4-hydroxy-L-threonine + NAD+ <=> 2-Amino-3-oxo-4-phosphonooxybutyrate + NADH + H+ (R05681, EC 1.1.1.262). Catalysed by 4-hydroxythreonine-4-phosphate dehydrogenase: pdxA (ACTSKR_14960).
  2-Amino-3-oxo-4-phosphonooxybutyrate => 3-Amino-2-oxopropyl phosphate. 2-Amino-3-oxo-4-phosphonooxybutyrate <=> 3-Amino-2-oxopropyl phosphate + CO2 (R07406, EC 1.1.1.262). Catalysed by 4-hydroxythreonine-4-phosphate dehydrogenase: pdxA.
